One subsystem of 1871336.13 (emmamglass/ProbioticsAndWomensHealth), a genome-scale metabolic model of Criibacterium bergeronii: 18 reactions and 19 genes.
The model file names no subsystems; reactions are grouped by the subsystem or pathway that their identifiers have in BiGG, VMH, KEGG or MetaCyc, so a group may be only a fragment of its pathway.
Gene identifiers with a prefix, such as tphg:FUT81_06700, appear to be sequence matches in KEGG and can belong to other species.

1. 1-pyrroline-5-carboxylate reductase, EC 1.5.1.2
   L-Proline + NADP <=> 1-Pyrroline-5-carboxylate + NADPH + 2 H+  (cytosol)
   Genes: tphg:FUT81_06700 or acac:EYQ97_06590

2. 1-pyrroline-5-carboxylate reductase, EC 1.5.1.2
   NAD + L-Proline <=> NADH + 2 H+ + 1-Pyrroline-5-carboxylate  (cytosol)
   Genes: tphg:FUT81_06700 or acac:EYQ97_06590

3. HPROa, EC 1.5.1.2
   trans-4-Hydroxy-L-proline + NAD <=> 3-Hydroxy-L-1-pyrroline-5-carboxylate + NADH + 2 H+  (cytosol)
   Genes: tphg:FUT81_06700 or acac:EYQ97_06590

4. L-hydroxyproline dehydrogenase (NADP), EC 1.5.1.2
   NADP + trans-4-Hydroxy-L-proline <=> NADPH + 2 H+ + 3-Hydroxy-L-1-pyrroline-5-carboxylate  (cytosol)
   Genes: tphg:FUT81_06700 or acac:EYQ97_06590

5. 4-Guanidinobutanamide amidohydrolase, EC 3.5.1.4
   4-Guanidinobutanamide + H2O => 4-Guanidinobutanoate + NH3  (cytosol)
   Genes: paef:R50345_07360 or vei:Veis_0353 or lagg:B0E33_10030

6. N4-Acetylaminobutanal:NAD+ oxidoreductase, EC 1.2.1.3
   N4-Acetylaminobutanal + H2O + NAD <=> 4-Acetamidobutanoate + NADH + 2 H+  (cytosol)
   Genes: cdy:F3K33_03985

7. 4-Aminobutyraldehyde:NAD+ oxidoreductase, EC 1.2.1.3
   4-Aminobutanal + H2O + NADP <=> GABA + NADPH + 2 H+  (cytosol)
   Genes: cdy:F3K33_03985

8. 1-pyrroline dehydrogenase, EC 1.2.1.-, 1.2.1.19, 1.2.1.3
   H2O + NAD + 4-Aminobutanal <=> NADH + 2 H+ + GABA  (cytosol)
   Genes: cdy:F3K33_03985

9. Carbamoyl-phosphate:L-ornithine carbamoyltransferase, EC 2.1.3.3
   Ornithine + Carbamoylphosphate => Citrulline + Phosphate + H+  (cytosol)
   Genes: tphg:FUT81_13650

10. Acetyl-Coa:Putrescine N-Acetyltransferase, EC 2.3.1.57
   Putrescine + Acetyl-CoA => N-Acetylputrescine + CoA + H+  (cytosol)
   Genes: cst:CLOST_2563

11. Urea:carbon-dioxide ligase (ADP-forming), EC 6.3.4.6
   ATP + Urea + H2CO3 <=> ADP + Phosphate + H+ + Allophanate  (cytosol)
   Genes: htq:FRZ44_06530

12. Urea-1-carboxylate amidohydrolase, EC 3.5.1.54
   Allophanate + H2O + 3 H+ => 2 CO2 + 2 NH3  (cytosol)
   Genes: ndp:E2C04_14660 or psb:Psyr_2720

13. ARGININE-DEIMINASE-RXN, EC 3.5.3.6
   L-Arginine + H2O => NH3 + Citrulline  (cytosol)
   Genes: ped:ING2D1G_0947

14. L-erythro-4-Hydroxyglutamate:2-oxoglutarate aminotransferase, EC 2.6.1.1, 2.6.1.23
   (2S,4R)-2-amino-4-hydroxypentanedioate + 2-Oxoglutarate <=> (2R)-2-hydroxy-4-oxopentanedioate + L-Glutamate  (cytosol)
   Genes: roc:HF520_08595 or eac:EAL2_c17840

15. ATP-L-glutamate 5-phosphotransferase, EC 2.7.2.11
   ATP + L-Glutamate <=> ADP + L-Glutamyl 5-phosphate  (cytosol)
   Genes: crs:FQB35_07375

16. Glutamate-5-Semialdehyde Dehydrogenase, Glyoxysome, EC 1.2.1.41
   L-Glutamyl 5-phosphate + NADPH + H+ => L-Glutamate5-semialdehyde + NADP + Phosphate  (cytosol)
   Genes: crs:FQB35_07380

17. Amino-Acid N-Acetyltransferase, EC 2.3.1.1
   Acetyl-CoA + L-Glutamate => N-Acetyl-L-glutamate + CoA + H+  (cytosol)
   Genes: minf:MESINF_0793 or aae:aq_1359

18. Creatinine iminohydrolase, EC 3.5.4.1, 3.5.4.21
   Creatinine + H2O + H+ <=> N-Methylhydantoin + NH3  (cytosol)
   Genes: loki:Lokiarch_40350

Subsystem: Arginine and proline metabolism